Organism: Pelagibacterium halotolerans B2. Proteins placed by automatic annotation (unreviewed entries).

Sub-pathway: 3,4-dihydroxybenzoate from 3-dehydroquinate
Step 2 of 2: 3-dehydroshikimate dehydratase (EC 4.2.1.118). Genes: KKY_2355 (G4R8C0)
  3-dehydroshikimate = 3,4-dihydroxybenzoate + H2O [RHEA:24848]

Pathway: 3,4-dihydroxybenzoate biosynthesis (aromatic compound metabolism) in Pelagibacterium halotolerans B2.
